dilated cardiomyopathy 1BB
Mus musculus, Rat Genome Database disease ontology annotations

A dilated cardiomyopathy that has material basis in mutation the DSG2 gene on chromosome 18q12.1.

Identifier: DOID:0110458
Synonyms: CMD1BB; familial isolated dilated cardiomyopathy
Parent terms: is a monogenic disease; is a dilated cardiomyopathy
Evidence codes: ISO sequence orthology

Genes annotated directly (2):
- Ldb3 (LIM domain binding 3): ISO from ClinVar PMID:19377068
- Dsg2 (desmoglein 2): ISO from CTD; ISO from OMIM; ISO from ClinVar PMID:16199547
